methanol oxidation to formaldehyde IV in Minicystis rosea
Subsystem of Minicystis-rosea (paromita98/RECONSTRUCTION-OF-GENOME-SCALE-METABOLIC-MODEL), a genome-scale metabolic model of Minicystis rosea. It holds 4 reactions and 3 genes.

- 2 H2O2 → 2 H2O + O2 in the cytosol. hydrogen-peroxide:hydrogen-peroxide oxidoreductase (EC 1.11.1.6, 1.11.1.21), encoded by NZ_CP016211_1_13307766_13305637 or NZ_CP016211_1_14144534_14145814 or NZ_CP016211_1_1621853_1620405.
- H2O2 + Methanol → 2 H2O + Formaldehyde in the cytosol. methanol:hydrogen-peroxide oxidoreductase (EC 1.11.1.6, 1.11.1.21), encoded by NZ_CP016211_1_13307766_13305637 or NZ_CP016211_1_14144534_14145814 or NZ_CP016211_1_1621853_1620405.
- O2 + Methanol → H2O2 + Formaldehyde in the cytosol. Methanol:oxygen oxidereductase (EC 1.1.3.13, 1.1.3.31), no gene assigned.
- 4 O2 + 2 3-Hydroxyanthranilate → 2 H+ + 2 H2O2 + 2 O2- + Cinnavalininate in the cytosol. Hydorogen-peroxide:hydrogen-peroxide oxidoreductase (EC 1.11.1.6, 1.11.1.21), encoded by NZ_CP016211_1_13307766_13305637 or NZ_CP016211_1_14144534_14145814 or NZ_CP016211_1_1621853_1620405.